MapMan bin: Cell cycle organisation > cytokinesis > phragmoplast disassembly > NACK-PQR signalling pathway > MAP-kinase (NRK/MPK)
Species: Fragaria vesca
Database: MapMan bin assignment (PLAZA 5.0)
Identifier: 13.4.4.1.4
Parent bin: Cell cycle organisation > cytokinesis > phragmoplast disassembly > NACK-PQR signalling pathway

Genes assigned to this bin (4):
FvH4_5g03050, FvH4_7g15060, FvH4_1g00480, FvH4_3g33900
